A KEGG organism pathway
Organism: Myxococcus virescens (Prokaryotes > Bacteria > Myxococcota > Myxococcus)
Genes are placed on KEGG's reference pathway by orthology. The organism may not use every step.
Only part of this genome's gene assignments is listed here.

Reaction sequence 1 (genes listed for only part of it)
1. D-Glucose 1-phosphate => ADP-glucose. ATP + D-Glucose 1-phosphate <=> Diphosphate + ADP-glucose (R00948, EC 2.7.7.27). Catalysed by glucose-1-phosphate adenylyltransferase: glgC (ACN6A1_29290).
2. ADP-glucose => Amylose. ADP-glucose + Amylose <=> ADP + Amylose (R02421, EC 2.4.1.21). Catalysed by starch synthase: glgA (ACN6A1_30450).
3. Amylose <=> Starch (R02110, EC 2.4.1.18). Catalysed by 1,4-alpha-glucan branching enzyme: glgB (ACN6A1_18115).
4. Starch => Maltodextrin. Reaction R11261.
5. Maltodextrin <=> 1-alpha-D-[(1->4)-alpha-D-Glucosyl](n-1)-alpha-D-glucopyranoside (R01824, EC 5.4.99.15). Catalysed by (1->4)-alpha-D-glucan 1-alpha-D-glucosylmutase: treY (ACN6A1_29245).
6. 1-alpha-D-[(1->4)-alpha-D-Glucosyl](n-1)-alpha-D-glucopyranoside => alpha,alpha-Trehalose. Reaction R11256.

Further reactions
* D-Glucose 1-phosphate => UDP-glucose. UTP + D-Glucose 1-phosphate <=> Diphosphate + UDP-glucose (R00289, EC 2.7.7.9). Catalysed by UTP--glucose-1-phosphate uridylyltransferase: galU (ACN6A1_29795).
* D-Glucose 1-phosphate <=> D-Glucose 6-phosphate (R08639, EC 5.4.2.2). Catalysed by phosphoglucomutase: pgm (ACN6A1_12225).
* UDP-glucose + D-Glucose 6-phosphate => alpha,alpha'-Trehalose 6-phosphate. UDP-glucose + alpha-D-Glucose 6-phosphate <=> UDP + alpha,alpha'-Trehalose 6-phosphate (R02737, EC 2.4.1.15). Catalysed by trehalose 6-phosphate synthase/phosphatase: ACN6A1_30730.
* alpha,alpha'-Trehalose 6-phosphate => alpha,alpha-Trehalose. alpha,alpha'-Trehalose 6-phosphate + H2O <=> alpha,alpha-Trehalose + Orthophosphate (R02778, EC 3.1.3.12). Catalysed by trehalose 6-phosphate synthase/phosphatase: ACN6A1_30730.
* Starch <=> Dextrin + Maltose (R02112, EC 3.2.1.1). Catalysed by maltose alpha-D-glucosyltransferase / alpha-amylase: treS (ACN6A1_18105).
* Maltose <=> alpha,alpha-Trehalose (R01557, EC 5.4.99.16). Catalysed by maltose alpha-D-glucosyltransferase / alpha-amylase: treS.
* Maltodextrin => Maltose. Maltodextrin + H2O <=> Maltose (R11262, EC 3.2.1.1). Catalysed by maltose alpha-D-glucosyltransferase / alpha-amylase: treS.

Name of this pathway: Starch and sucrose metabolism - Myxococcus virescens
KEGG pathway mvh00500
Class: Metabolism > Carbohydrate metabolism

Modules complete in this genome
* Trehalose biosynthesis, D-glucose-1P => trehalose (M00565)
* Glycogen biosynthesis, glucose-1P => glycogen/starch (M00854)
